Streptomycin biosynthesis - Paenibacillus lentus
KEGG pathway plen00521
Organism: Paenibacillus lentus (Prokaryotes > Bacteria > Bacilli > Paenibacillus)
Projected from a reference pathway through KEGG orthologs, so not all of it need apply to this organism.
Class: Metabolism > Biosynthesis of other secondary metabolites

[dTDP-L-Rha biosynthesis, Glc-1P => dTDP-L-Rha (module M00793, complete in this genome)]
1) D-Glucose 1-phosphate => dTDP-glucose. dTTP + D-Glucose 1-phosphate <=> Diphosphate + dTDP-glucose (R02328, EC 2.7.7.24). Catalysed by glucose-1-phosphate thymidylyltransferase: rfbA (EIM92_06950), EIM92_21125.
2) dTDP-glucose => dTDP-4-oxo-6-deoxy-D-glucose. dTDP-glucose <=> dTDP-4-oxo-6-deoxy-D-glucose + H2O (R06513, EC 4.2.1.46). Catalysed by dTDP-glucose 4,6-dehydratase: rfbB (EIM92_06965).
3) dTDP-4-oxo-6-deoxy-D-glucose <=> dTDP-4-dehydro-beta-L-rhamnose (R06514, EC 5.1.3.13). Catalysed by dTDP-4-dehydrorhamnose 3,5-epimerase: rfbC (EIM92_06955).
4) dTDP-4-dehydro-beta-L-rhamnose => dTDP-L-rhamnose. dTDP-L-rhamnose + NADP+ <=> dTDP-4-dehydro-beta-L-rhamnose + NADPH + H+ (R02777, EC 1.1.1.133). Catalysed by dTDP-4-dehydrorhamnose reductase: rfbD (EIM92_06970), EIM92_21065.

[Further reactions]
- D-Glucose 1-phosphate <=> D-Glucose 6-phosphate (R08639, EC 5.4.2.2). Catalysed by phosphoglucomutase: EIM92_06445.
- 1D-myo-Inositol 3-phosphate => myo-Inositol. 1D-myo-Inositol 3-phosphate + H2O <=> myo-Inositol + Orthophosphate (R01187, EC 3.1.3.25). Catalysed by myo-inositol-1(or 4)-monophosphatase: EIM92_09060, EIM92_00240.
- myo-Inositol => 2,4,6/3,5-Pentahydroxycyclohexanone. myo-Inositol + NAD+ <=> 2,4,6/3,5-Pentahydroxycyclohexanone + NADH + H+ (R01183, EC 1.1.1.18). Catalysed by myo-inositol 2-dehydrogenase / D-chiro-inositol 1-dehydrogenase: EIM92_05965.
- D-Glucose => D-Glucose 6-phosphate. ATP + D-Glucose <=> ADP + D-Glucose 6-phosphate (R00299, EC 2.7.1.2). Catalysed by glucokinase: EIM92_12840, EIM92_03795.

[Modules complete in this genome]
- dTDP-L-Rha biosynthesis, Glc-1P => dTDP-L-Rha (M00793)
